Organism: Algoriella xinjiangensis. Proteins placed by automatic annotation (unreviewed entries).

Sub-pathway: CTP from cytidine
Step 1 of 3: uridine/cytidine kinase (EC 2.7.1.48). Genes: SAMN05421738_110103 (A0A1I4Y4Q5)
  cytidine + ATP = CMP + ADP + H(+) [RHEA:24674]
  uridine + ATP = UMP + ADP + H(+) [RHEA:16825]

Pathway: CTP biosynthesis via salvage pathway (pyrimidine metabolism) in Algoriella xinjiangensis.
